5-phospho-alpha-D-ribose 1-diphosphate biosynthesis in Corallococcus interemptor

Class: Metabolic intermediate biosynthesis. Proteins placed by automatic annotation (unreviewed entries).

Sub-pathway: 5-phospho-alpha-D-ribose 1-diphosphate from D-ribose 5-phosphate (route I)
Step 1 of 1: ribose-phosphate diphosphokinase (EC 2.7.6.1). Genes: prs (D7X96_38590, A0A3A8PLF4)
  D-ribose 5-phosphate + ATP = 5-phospho-alpha-D-ribose 1-diphosphate + AMP + H(+) [RHEA:15609]
